MapMan bin: Lipid metabolism > phytosterol biosynthesis > phytosterol C4-demethylation complex > sterone ketoreductase component SKR
Species: Oryza sativa Kitaake
Database: MapMan bin assignment (PLAZA 5.0)
Identifier: 5.5.2.4
Parent bin: Lipid metabolism > phytosterol biosynthesis > phytosterol C4-demethylation complex

Genes assigned to this bin (6):
OsKitaake03g337900 OsKitaake06g059500 OsKitaake07g047200 OsKitaake07g047300 OsKitaake07g189100 OsKitaake10g118700
